# Valine, leucine and isoleucine degradation - Metabacillus rhizosphaerae
KEGG pathway mrl00280
Organism: Metabacillus rhizosphaerae (Prokaryotes > Bacteria > Bacilli > Metabacillus)
Genes are placed on KEGG's reference pathway by orthology. The organism may not use every step.
Class: Metabolism > Amino acid metabolism

Leucine degradation, leucine => acetoacetate + acetyl-CoA (module M00036, partly present)
1) L-Leucine <=> 4-Methyl-2-oxopentanoate. L-Leucine + 2-Oxoglutarate <=> 4-Methyl-2-oxopentanoate + L-Glutamate (R01090, EC 2.6.1.42). Catalysed by branched-chain amino acid aminotransferase: WCV66_14660.
2) 4-Methyl-2-oxopentanoate + Enzyme N6-(lipoyl)lysine => [Dihydrolipoyllysine-residue (2-methylpropanoyl)transferase] S-(3-methylbutanoyl)dihydrolipoyllysine. 4-Methyl-2-oxopentanoate + Thiamin diphosphate <=> 3-Methyl-1-hydroxybutyl-ThPP + CO2 (R07601, EC 1.2.4.4). Catalysed by 2-oxoisovalerate dehydrogenase E1 component subunit alpha: WCV66_12730; 2-oxoisovalerate dehydrogenase E1 component subunit beta: WCV66_12735. Then: 3-Methyl-1-hydroxybutyl-ThPP + Enzyme N6-(lipoyl)lysine <=> [Dihydrolipoyllysine-residue (2-methylpropanoyl)transferase] S-(3-methylbutanoyl)dihydrolipoyllysine + Thiamin diphosphate (R07602, EC 1.2.4.4). Catalysed by 2-oxoisovalerate dehydrogenase E1 component subunit alpha: WCV66_12730; 2-oxoisovalerate dehydrogenase E1 component subunit beta: WCV66_12735.
3) [Dihydrolipoyllysine-residue (2-methylpropanoyl)transferase] S-(3-methylbutanoyl)dihydrolipoyllysine => 3-Methylbutanoyl-CoA + Enzyme N6-(dihydrolipoyl)lysine. 3-Methylbutanoyl-CoA + Enzyme N6-(dihydrolipoyl)lysine <=> CoA + [Dihydrolipoyllysine-residue (2-methylpropanoyl)transferase] S-(3-methylbutanoyl)dihydrolipoyllysine (R04097, EC 2.3.1.168). Catalysed by 2-oxoisovalerate dehydrogenase E2 component (dihydrolipoyl transacylase): WCV66_12740.
4) Enzyme N6-(dihydrolipoyl)lysine => Enzyme N6-(lipoyl)lysine. Enzyme N6-(dihydrolipoyl)lysine + NAD+ <=> Enzyme N6-(lipoyl)lysine + NADH + H+ (R07618, EC 1.8.1.4). Catalysed by dihydrolipoyl dehydrogenase: lpdA (WCV66_12725), lpdA (WCV66_20645).
5) From the product of step 3: 3-Methylbutanoyl-CoA => 3-Methylcrotonyl-CoA. Reaction R04095. No gene is listed for this step.
6) 3-Methylcrotonyl-CoA => 3-Methylglutaconyl-CoA. Reaction R04138. No gene is listed for this step.
7) 3-Methylglutaconyl-CoA <=> (S)-3-Hydroxy-3-methylglutaryl-CoA. Reaction R02085. No gene is listed for this step.
8) (S)-3-Hydroxy-3-methylglutaryl-CoA => Acetoacetate. (S)-3-Hydroxy-3-methylglutaryl-CoA <=> Acetyl-CoA + Acetoacetate (R01360, EC 4.1.3.4). Catalysed by hydroxymethylglutaryl-CoA lyase: WCV66_15375.

Propanoyl-CoA metabolism, propanoyl-CoA => succinyl-CoA (module M00741, partly present)
1) Propanoyl-CoA => (S)-Methylmalonyl-CoA. ATP + Propanoyl-CoA + HCO3- <=> ADP + Orthophosphate + (S)-Methylmalonyl-CoA (R01859, EC 6.4.1.3). Catalysed by propionyl-CoA carboxylase beta subunit: WCV66_12800.
2) (S)-Methylmalonyl-CoA <=> (R)-Methylmalonyl-CoA. (R)-Methylmalonyl-CoA <=> (S)-Methylmalonyl-CoA (R02765, EC 5.1.99.1). Catalysed by methylmalonyl-CoA/ethylmalonyl-CoA epimerase: mce (WCV66_12795), WCV66_15110.
3) (R)-Methylmalonyl-CoA <=> Succinyl-CoA (R00833, EC 5.4.99.2). Catalysed by methylmalonyl-CoA mutase: WCV66_12745, scpA (WCV66_12750).

Further reactions
  L-Leucine <=> 4-Methyl-2-oxopentanoate. L-Leucine + H2O + NAD+ <=> 4-Methyl-2-oxopentanoate + Ammonia + NADH + H+ (R01088, EC 1.4.1.9). Catalysed by leucine dehydrogenase: bcd (WCV66_12715).
  3-Methyl-2-oxobutanoic acid + Thiamin diphosphate => 2-Methyl-1-hydroxypropyl-ThPP. 3-Methyl-2-oxobutanoic acid + Thiamin diphosphate <=> 2-Methyl-1-hydroxypropyl-ThPP + CO2 (R07599, EC 1.2.4.4). Catalysed by 2-oxoisovalerate dehydrogenase E1 component subunit alpha: WCV66_12730; 2-oxoisovalerate dehydrogenase E1 component subunit beta: WCV66_12735.
  2-Methyl-1-hydroxypropyl-ThPP + Enzyme N6-(lipoyl)lysine <=> [Dihydrolipoyllysine-residue (2-methylpropanoyl)transferase] S-(2-methylpropanoyl)dihydrolipoyllysine + Thiamin diphosphate (R07600, EC 1.2.4.4). Catalysed by 2-oxoisovalerate dehydrogenase E1 component subunit alpha: WCV66_12730; 2-oxoisovalerate dehydrogenase E1 component subunit beta: WCV66_12735.
  (S)-3-Methyl-2-oxopentanoic acid + Thiamin diphosphate => 2-Methyl-1-hydroxybutyl-ThPP. (S)-3-Methyl-2-oxopentanoic acid + Thiamin diphosphate <=> 2-Methyl-1-hydroxybutyl-ThPP + CO2 (R07603, EC 1.2.4.4). Catalysed by 2-oxoisovalerate dehydrogenase E1 component subunit alpha: WCV66_12730; 2-oxoisovalerate dehydrogenase E1 component subunit beta: WCV66_12735.
  Enzyme N6-(lipoyl)lysine + 2-Methyl-1-hydroxybutyl-ThPP => [Dihydrolipoyllysine-residue (2-methylpropanoyl)transferase] S-(2-methylbutanoyl)dihydrolipoyllysine + Thiamin diphosphate. 2-Methyl-1-hydroxybutyl-ThPP + Enzyme N6-(lipoyl)lysine <=> [Dihydrolipoyllysine-residue (2-methylpropanoyl)transferase] S-(2-methylbutanoyl)dihydrolipoyllysine + Thiamin diphosphate (R07604, EC 1.2.4.4). Catalysed by 2-oxoisovalerate dehydrogenase E1 component subunit alpha: WCV66_12730; 2-oxoisovalerate dehydrogenase E1 component subunit beta: WCV66_12735.
  [Dihydrolipoyllysine-residue (2-methylpropanoyl)transferase] S-(2-methylbutanoyl)dihydrolipoyllysine => (S)-2-Methylbutanoyl-CoA + Enzyme N6-(dihydrolipoyl)lysine. (S)-2-Methylbutanoyl-CoA + Enzyme N6-(dihydrolipoyl)lysine <=> CoA + [Dihydrolipoyllysine-residue (2-methylpropanoyl)transferase] S-(2-methylbutanoyl)dihydrolipoyllysine (R03174, EC 2.3.1.168). Catalysed by 2-oxoisovalerate dehydrogenase E2 component (dihydrolipoyl transacylase): WCV66_12740.
  (S)-2-Methylbutanoyl-CoA => 2-Methylbut-2-enoyl-CoA. (S)-2-Methylbutanoyl-CoA + Acceptor <=> 2-Methylbut-2-enoyl-CoA + Reduced acceptor (R03172, EC 1.3.8.1). Catalysed by butyryl-CoA dehydrogenase: WCV66_04625.
  2-Methylacetoacetyl-CoA => Propanoyl-CoA + Acetyl-CoA. Propanoyl-CoA + Acetyl-CoA <=> CoA + 2-Methylacetoacetyl-CoA (R00927, EC 2.3.1.16). Catalysed by acetyl-CoA acyltransferase: WCV66_07700.
  Acetyl-CoA <=> Acetoacetyl-CoA. 2 Acetyl-CoA <=> CoA + Acetoacetyl-CoA (R00238, EC 2.3.1.16, 2.3.1.9). Catalysed by acetyl-CoA C-acetyltransferase: WCV66_04610, WCV66_22075, WCV66_26200; acetyl-CoA acyltransferase: WCV66_07700.
  [Dihydrolipoyllysine-residue (2-methylpropanoyl)transferase] S-(2-methylpropanoyl)dihydrolipoyllysine => 2-Methylpropanoyl-CoA + Enzyme N6-(dihydrolipoyl)lysine. 2-Methylpropanoyl-CoA + Enzyme N6-(dihydrolipoyl)lysine <=> CoA + [Dihydrolipoyllysine-residue (2-methylpropanoyl)transferase] S-(2-methylpropanoyl)dihydrolipoyllysine (R02662, EC 2.3.1.168). Catalysed by 2-oxoisovalerate dehydrogenase E2 component (dihydrolipoyl transacylase): WCV66_12740.
  2-Methylpropanoyl-CoA => 2-Methylprop-2-enoyl-CoA. 2-Methylpropanoyl-CoA + Acceptor <=> 2-Methylprop-2-enoyl-CoA + Reduced acceptor (R02661, EC 1.3.8.1). Catalysed by butyryl-CoA dehydrogenase: WCV66_04625.
  (S)-Methylmalonate semialdehyde => Methylmalonate. (S)-Methylmalonate semialdehyde + NAD+ + H2O <=> Methylmalonate + NADH + H+ (R03869, EC 1.2.1.3). Catalysed by aldehyde dehydrogenase (NAD+): WCV66_07275.
  L-Valine <=> 3-Methyl-2-oxobutanoic acid. L-Valine + 2-Oxoglutarate <=> 3-Methyl-2-oxobutanoic acid + L-Glutamate (R01214, EC 2.6.1.42). Catalysed by branched-chain amino acid aminotransferase: WCV66_14660.
  L-Valine <=> 3-Methyl-2-oxobutanoic acid. L-Valine + H2O + NAD+ <=> 3-Methyl-2-oxobutanoic acid + Ammonia + NADH + H+ (R01434, EC 1.4.1.9). Catalysed by leucine dehydrogenase: bcd.
  2-Methyl-3-oxopropanoate => Propanoyl-CoA. 2-Methyl-3-oxopropanoate + CoA + NAD+ <=> Propanoyl-CoA + CO2 + NADH + H+ (R00922, EC 1.2.1.27). Catalysed by malonate-semialdehyde dehydrogenase (acetylating) / methylmalonate-semialdehyde dehydrogenase: WCV66_02325, WCV66_03885, WCV66_15755.
  L-Isoleucine <=> (S)-3-Methyl-2-oxopentanoic acid. L-Isoleucine + 2-Oxoglutarate <=> (S)-3-Methyl-2-oxopentanoic acid + L-Glutamate (R02199, EC 2.6.1.42). Catalysed by branched-chain amino acid aminotransferase: WCV66_14660.

Other genes on the map
  WCV66_15385: CoA transferase subunit
  WCV66_23875: CoA transferase subunit
  WCV66_15390: CoA transferase subunit
  WCV66_23870: 3-oxoacid CoA-transferase subunit
